One subsystem of Lactobacillus namurensis DSM 19117 (Tjmoutinho/Lactobacillus), a genome-scale metabolic model of Levilactobacillus namurensis DSM 19117: 4 reactions and 5 genes.
The model file names no subsystems; reactions are grouped by the subsystem or pathway that their identifiers have in BiGG, VMH, KEGG or MetaCyc, so a group may be only a fragment of its pathway.

- dTDPglucose → H2O + dTDP-4-oxo-6-deoxy-D-glucose in the cytosol. dTDPglucose 4,6-hydro-lyase (EC 4.2.1.46), encoded by 1423773_._3_._peg_._1360.
- H2O + Inositol 3-phosphate → Phosphate + L-Inositol in the cytosol. 1D-myo-Inositol 3-phosphate phosphohydrolase (EC 3.1.3.25), encoded by 1423773_._3_._peg_._1969.
- ATP + Streptomycin ⇌ ADP + Streptomycin 6-phosphate in the cytosol. ATP:streptomycin 6-phosphotransferase (EC 2.7.1.72), encoded by 1423773_._3_._peg_._139 or 1423773_._3_._peg_._721.
- ATP + D-Glucose ⇌ ADP + H+ + D-glucose-6-phosphate in the cytosol. ATP:D-glucose 6-phosphotransferase (EC 2.7.1.1, 2.7.1.2), encoded by 1423773_._3_._peg_._575.

Subsystem: Streptomycin biosynthesis